Organism: Solirubrobacter pauli. Proteins placed by automatic annotation (unreviewed entries).

Member: molybdopterin molybdotransferase (EC 2.10.1.1). Genes: C8N24_5415 (A0A660L2F7), C8N24_4838 (A0A660L4I1)
  adenylyl-molybdopterin + molybdate = Mo-molybdopterin + AMP + H(+) [RHEA:35047]
Member: GTP 3',8-cyclase (EC 4.1.99.22). Genes: moaA (C8N24_5414, A0A660L638)
  GTP + AH2 + S-adenosyl-L-methionine = (8S)-3',8-cyclo-7,8-dihydroguanosine 5'-triphosphate + 5'-deoxyadenosine + L-methionine + A + H(+) [RHEA:49576]
Member: cyclic pyranopterin monophosphate synthase (EC 4.6.1.17). Genes: C8N24_5413 (A0A660L3F9)
  (8S)-3',8-cyclo-7,8-dihydroguanosine 5'-triphosphate = cyclic pyranopterin phosphate + diphosphate [RHEA:49580]

Pathway: molybdopterin biosynthesis (cofactor biosynthesis) in Solirubrobacter pauli.
